One subsystem of Gut microbiome atlas model msp_0472, a genome-scale metabolic model of unclassified Clostridiales Family XIII. Incertae Sedis (metagenomic species pangenome msp_0472): 9 reactions.
The model file names no subsystems; reactions are grouped by the subsystem or pathway that their identifiers have in BiGG, VMH, KEGG or MetaCyc, so a group may be only a fragment of its pathway.

reaction | equation | compartment | EC | gene rule | PMID
1-Aminocyclopropane-1-carboxylate endolyase (deaminating) | H2O + 1-Aminocyclopropane-1-carboxylate → NH3 + 2-Oxobutyrate | cytosol | 3.5.99.7 | - | -
2-Hydroxybutyrate:NAD+ oxidoreductase | NADH + H+ + 2-Oxobutyrate → NAD + 2-Hydroxybutyrate | cytosol | 1.1.1.27 | - | -
Acetyl-CoA:formate C-acetyltransferase | CoA + 2-Oxobutyrate → Formate + Propionyl-CoA | cytosol | 2.3.1.54 | - | -
acetyl-CoA:phosphate acetyltransferase | Phosphate + H+ + Propionyl-CoA ⇌ CoA + Propionyl phosphate | cytosol | 2.3.1.8 | - | -
ATP:acetate phosphotransferase | ADP + Propionyl phosphate → ATP + H+ + Propionate | cytosol | 2.7.2.1, 2.7.2.15 | - | -
Propanoyl-CoA:(acceptor) 2,3-oxidoreductase | Propionyl-CoA + Electron-transferring flavoprotein ⇌ Acrylyl-CoA + Reduced electron-transferring flavoprotein | cytosol | 1.3.99.3 | - | -
Acetoacetyl-CoA:acetate CoA-transferase | Acetate + Acetoacetyl-CoA ⇌ Acetyl-CoA + Acetoacetate | cytosol | 2.8.3.8 | - | -
Propane-1,2-diol:NAD+ oxidoreductase | NADH + H+ + L-Lactaldehyde → NAD + 1,2-Propanediol | cytosol | 1.1.1.77 | - | -
2-Hydroxybutane-1,2,3-tricarboxylate hydro-lyase | 2-Methylcitrate ⇌ H2O + cis-2-Methylaconitate | cytosol | 4.2.1.79 | - | -

Subsystem: Propanoate metabolism